Organism: Salix dunnii. Proteins placed by automatic annotation (unreviewed entries).

Sub-pathway: isopentenyl diphosphate from 1-deoxy-D-xylulose 5-phosphate
Step 1 of 6: 1-deoxy-D-xylulose-5-phosphate reductoisomerase (EC 1.1.1.267). Genes: SADUNF_Sadunf15G0067700 (A0A835MJ81), SADUNF_Sadunf12G0061200 (A0A835MN14)
  2-C-methyl-D-erythritol 4-phosphate + NADP(+) = 1-deoxy-D-xylulose 5-phosphate + NADPH + H(+) [RHEA:13717]
Step 4 of 6: 2-C-methyl-D-erythritol 2,4-cyclodiphosphate synthase (EC 4.6.1.12). Genes: SADUNF_Sadunf03G0098900 (A0A835N230)
  4-CDP-2-C-methyl-D-erythritol 2-phosphate = 2-C-methyl-D-erythritol 2,4-cyclic diphosphate + CMP [RHEA:23864]

Not placed at a step:
Other members. Genes: SADUNF_Sadunf01G0184600 (A0A835TP85)

Pathway: isopentenyl diphosphate biosynthesis via DXP pathway (isoprenoid biosynthesis) in Salix dunnii.
